RNA biosynthesis > DNA-dependent RNA polymerase complexes > RNA polymerase III complex > subunit NRPC7
Oryza sativa Japonica Group, MapMan bin assignment (MapMan store resource 541)

Identifier: 15.1.3.6
Parent bin: RNA biosynthesis > DNA-dependent RNA polymerase complexes > RNA polymerase III complex

Genes assigned to this bin (1):
- LOC4343220 (DNA-directed RNA polymerase III subunit RPC8)
